Organism: Paenalicyclobacillus ferrooxydans. Proteins placed by automatic annotation (unreviewed entries).

Sub-pathway: D-ribose 5-phosphate from beta-D-ribopyranose
Step 2 of 2: ribokinase (EC 2.7.1.15). Genes: rbsK (AN477_14355, A0A0P9EVS0)
  D-ribose + ATP = D-ribose 5-phosphate + ADP + H(+) [RHEA:13697]

Pathway: D-ribose degradation (carbohydrate metabolism) in Paenalicyclobacillus ferrooxydans.
